GMP biosynthesis in Kytococcus aerolatus

Class: Purine metabolism. Proteins placed by automatic annotation (unreviewed entries).

Sub-pathway: GMP from XMP (L-Gln route)
Step 1 of 1: GMP synthase (glutamine-hydrolyzing) (EC 6.3.5.2). Genes: guaA (SAMN05445756_1423, A0A212TZJ5)
  XMP + L-glutamine + ATP + H2O = GMP + L-glutamate + AMP + diphosphate + 2 H(+) [RHEA:11680]
